Carbohydrate-active enzymes of one genome, by CAZy family (locus or protein name [GenBank protein]).
Glycoside Hydrolases (GH) in 7 proteins; GlycosylTransferases (GT) in 36 proteins; Carbohydrate Esterases (CE) in 1 proteins; Carbohydrate-Binding Modules (CBM) in 1 proteins

GH3 (1): ICV36_02255 (NagZ) [QWD60540.1]
GH23 (3): ICV36_05125 [QWD61050.1]; ICV36_02000 [QWD60491.1]; ICV36_09835 [QWD60071.1]
GH33 (1): ICV36_05850 [QWD59340.1]
GH102 (1): ICV36_00835 [QWD60275.1]
GH103 (1): ICV36_07225 [QWD59593.1]
GT2 (11): ICV36_02370 [QWD60560.1]; ICV36_01795 [QWD60451.1]; ICV36_02640 [QWD60607.1]; ICV36_01700 [QWD60432.1]; ICV36_01755 [QWD60443.1]; ICV36_06575 [QWD59473.1]; ICV36_01710 [QWD60434.1]; ICV36_01735 [QWD60439.1]; ICV36_01715 [QWD60435.1]; ICV36_01765 [QWD60445.1]; ICV36_06580 [QWD59474.1]
GT4 (4): ICV36_06025 [QWD59375.1]; ICV36_01730 [QWD60438.1]; ICV36_01815 [QWD60455.1]; ICV36_01745 [QWD60441.1]
GT9 (4): ICV36_08885 (WaaF) [QWD59894.1]; ICV36_02840 [QWD60646.1]; ICV36_06585 [QWD59475.1]; ICV36_01390 (WaaC) [QWD60375.1]
GT17 (1): ICV36_01355 [QWD60368.1]
GT19 (1): ICV36_02720 (LpxB) [QWD60623.1]
GT28 (1): ICV36_00920 (MurG) [QWD61070.1]
GT30 (1): ICV36_08775 [QWD59872.1]
GT41 (4): ICV36_08915 [QWD59900.1]; ICV36_00725 [QWD60255.1]; ICV36_00675 [QWD60247.1]; ICV36_00715 [QWD60253.1]
GT51 (2): ICV36_00505 [QWD60216.1]; ICV36_01190 (MtgA) [QWD60340.1]
GT83 (1): ICV36_02380 [QWD60562.1]
GT104 (1): ICV36_02265 (EarP) [QWD60542.1]
GT119 (2): ICV36_00915 (FtsW) [QWD60289.1]; ICV36_09965 (RodA) [QWD60094.1]
GTnc (3): ICV36_05855 [QWD59341.1]; ICV36_01705 [QWD60433.1]; ICV36_01335 [QWD60364.1]
CE11 (1): ICV36_00955 [QWD60296.1]
CBM50 (1): ICV36_03530 [QWD61102.1]

Name of this entry: Polynucleobacter sp. MWH-UH35A.